Pyridoxal 5'-phosphate salvage in Qingshengfaniella alkalisoli

Class: Cofactor metabolism. Proteins placed by automatic annotation (unreviewed entries).

Sub-pathway: pyridoxal 5'-phosphate from pyridoxine 5'-phosphate
Step 1 of 1: pyridoxal 5'-phosphate synthase (EC 1.4.3.5). Genes: pdxH (FPZ52_06040, A0A5B8I8V8)
  pyridoxine 5'-phosphate + O2 = pyridoxal 5'-phosphate + H2O2 [RHEA:15149]
  pyridoxamine 5'-phosphate + O2 + H2O = pyridoxal 5'-phosphate + H2O2 + NH4(+) [RHEA:15817]
